Glycogen degradation in Dickeya chrysanthemi Ech1591

Class: Glycan degradation. Proteins placed by automatic annotation (unreviewed entries).

Other members. Genes: glgX (Dd1591_0224, C6CGP8)
